A KEGG organism pathway
Organism: Thalassotalea fonticola (Prokaryotes > Bacteria > other Gammaproteobacteria > Thalassotalea)
The steps and any description are KEGG's general ones. This genome's genes are matched to them by orthology.
Only part of this genome's gene assignments is listed here.

[Reaction sequence 1 (genes listed for only part of it)]
(1) D-Glyceraldehyde 3-phosphate + Pyruvate <=> 1-Deoxy-D-xylulose 5-phosphate. Pyruvate + D-Glyceraldehyde 3-phosphate <=> 1-Deoxy-D-xylulose 5-phosphate + CO2 (R05636, EC 2.2.1.7). Catalysed by 1-deoxy-D-xylulose-5-phosphate synthase: dxs (RI844_07685).
(2) 1-Deoxy-D-xylulose 5-phosphate => 2-C-Methyl-D-erythritol 4-phosphate. 2-C-Methyl-D-erythritol 4-phosphate + NADP+ <=> 1-Deoxy-D-xylulose 5-phosphate + NADPH + H+ (R05688, EC 1.1.1.267). Catalysed by 1-deoxy-D-xylulose-5-phosphate reductoisomerase: ispC (RI844_06030).
(3) 2-C-Methyl-D-erythritol 4-phosphate => 4-(Cytidine 5'-diphospho)-2-C-methyl-D-erythritol. 2-C-Methyl-D-erythritol 4-phosphate + CTP <=> 4-(Cytidine 5'-diphospho)-2-C-methyl-D-erythritol + Diphosphate (R05633, EC 2.7.7.60). Catalysed by 2-C-methyl-D-erythritol 4-phosphate cytidylyltransferase: ispD (RI844_18590).
(4) 4-(Cytidine 5'-diphospho)-2-C-methyl-D-erythritol => 2-Phospho-4-(cytidine 5'-diphospho)-2-C-methyl-D-erythritol. 4-(Cytidine 5'-diphospho)-2-C-methyl-D-erythritol + ATP <=> 2-Phospho-4-(cytidine 5'-diphospho)-2-C-methyl-D-erythritol + ADP (R05634, EC 2.7.1.148). Catalysed by 4-diphosphocytidyl-2-C-methyl-D-erythritol kinase: ispE (RI844_00925).
(5) 2-Phospho-4-(cytidine 5'-diphospho)-2-C-methyl-D-erythritol => 2-C-Methyl-D-erythritol 2,4-cyclodiphosphate. 2-Phospho-4-(cytidine 5'-diphospho)-2-C-methyl-D-erythritol <=> 2-C-Methyl-D-erythritol 2,4-cyclodiphosphate + CMP (R05637, EC 4.6.1.12). Catalysed by 2-C-methyl-D-erythritol 2,4-cyclodiphosphate synthase: ispF (RI844_18595).
(6) 2-C-Methyl-D-erythritol 2,4-cyclodiphosphate => 1-Hydroxy-2-methyl-2-butenyl 4-diphosphate. 2-C-Methyl-D-erythritol 2,4-cyclodiphosphate + 2 Reduced ferredoxin <=> 1-Hydroxy-2-methyl-2-butenyl 4-diphosphate + H2O + 2 Oxidized ferredoxin (R08689, EC 1.17.7.1). Catalysed by (E)-4-hydroxy-3-methylbut-2-enyl-diphosphate synthase: ispG (RI844_17965). Alternatively: 1-Hydroxy-2-methyl-2-butenyl 4-diphosphate + H2O + Oxidized flavodoxin <=> 2-C-Methyl-D-erythritol 2,4-cyclodiphosphate + Reduced flavodoxin (R10859, EC 1.17.7.3). Catalysed by (E)-4-hydroxy-3-methylbut-2-enyl-diphosphate synthase: ispG.
(7) 1-Hydroxy-2-methyl-2-butenyl 4-diphosphate => Isopentenyl diphosphate. 1-Hydroxy-2-methyl-2-butenyl 4-diphosphate + 2 Reduced ferredoxin + 2 H+ <=> Isopentenyl diphosphate + 2 Oxidized ferredoxin + H2O (R05884, EC 1.17.7.4). Catalysed by 4-hydroxy-3-methylbut-2-en-1-yl diphosphate reductase: ispH (RI844_08105).
(8) Isopentenyl diphosphate <=> Dimethylallyl diphosphate. Reaction R01123.

[Reaction sequence 2 (genes listed for only part of it)]
(1) Dimethylallyl diphosphate + Isopentenyl diphosphate => Geranyl diphosphate. Dimethylallyl diphosphate + Isopentenyl diphosphate <=> Diphosphate + Geranyl diphosphate (R01658, EC 2.5.1.1). Catalysed by farnesyl diphosphate synthase: ispA (RI844_07680).
(2) Geranyl diphosphate + Isopentenyl diphosphate => trans,trans-Farnesyl diphosphate. Geranyl diphosphate + Isopentenyl diphosphate <=> Diphosphate + trans,trans-Farnesyl diphosphate (R02003, EC 2.5.1.10). Catalysed by farnesyl diphosphate synthase: ispA.
(3) trans,trans-Farnesyl diphosphate + Isopentenyl diphosphate => Geranylgeranyl diphosphate. Reaction R02061.

[Further reactions]
* 1-Hydroxy-2-methyl-2-butenyl 4-diphosphate => Dimethylallyl diphosphate. Dimethylallyl diphosphate + 2 Oxidized ferredoxin + H2O <=> 1-Hydroxy-2-methyl-2-butenyl 4-diphosphate + 2 Reduced ferredoxin + 2 H+ (R08210, EC 1.17.7.4). Catalysed by 4-hydroxy-3-methylbut-2-en-1-yl diphosphate reductase: ispH.
* trans,trans-Farnesyl diphosphate => all-trans-Octaprenyl diphosphate. trans,trans-Farnesyl diphosphate + 5 Isopentenyl diphosphate <=> all-trans-Octaprenyl diphosphate + 5 Diphosphate (R09248, EC 2.5.1.90). Catalysed by octaprenyl-diphosphate synthase: ispB (RI844_17700).

The pathway described above: Terpenoid backbone biosynthesis - Thalassotalea fonticola
KEGG pathway tft00900
Class: Metabolism > Metabolism of terpenoids and polyketides
